A KEGG organism pathway
Organism: Plantactinospora sp. BB1 (Prokaryotes > Bacteria > Actinomycetota > Plantactinospora)
Genes are placed on KEGG's reference pathway by orthology. The organism may not use every step.

[Genes]
  C6W10_04835: DUF1211 domain-containing protein [K24915]
  C6W10_05375: DUF1211 domain-containing protein [K24915]
  C6W10_15675: alpha-L-fucosidase [K01206; EC 3.2.1.51]
  C6W10_17210: beta-N-acetylhexosaminidase [K12373; EC 3.2.1.52]
  C6W10_34830: beta-N-acetylhexosaminidase [K12373; EC 3.2.1.52]
  C6W10_13280: beta-mannosidase [K01192; EC 3.2.1.25]

The pathway described above: Lysosome - Plantactinospora sp. BB1
KEGG pathway plat04142
Class: Cellular Processes > Transport and catabolism
